Organism: Dactylococcopsis salina PCC 8305. Proteins placed by automatic annotation (unreviewed entries).

Sub-pathway: sulfite from sulfate
Step 1 of 3: sulfate adenylyltransferase (EC 2.7.7.4). Genes: sat (Dacsa_0076, K9YRB6)
  sulfate + ATP + H(+) = adenosine 5'-phosphosulfate + diphosphate [RHEA:18133]
Step 2 of 3: adenylyl-sulfate kinase (EC 2.7.1.25). Genes: cysC (Dacsa_1569, K9YVY5)
  adenosine 5'-phosphosulfate + ATP = 3'-phosphoadenylyl sulfate + ADP + H(+) [RHEA:24152]
Step 3 of 3: phosphoadenylyl-sulfate reductase (thioredoxin) (EC 1.8.4.8). Genes: cysH (Dacsa_0255, K9YRF3), cysH (Dacsa_2435, K9YWZ4)
  [thioredoxin]-disulfide + sulfite + adenosine 3',5'-bisphosphate + 2 H(+) = [thioredoxin]-dithiol + 3'-phosphoadenylyl sulfate [RHEA:11724]

Pathway: hydrogen sulfide biosynthesis (sulfur metabolism) in Dactylococcopsis salina PCC 8305.
